MapMan bin: Solute transport > carrier-mediated transport > MOP superfamily > MATE family > metal-citrate complex transporter (FRD)
Species: Marchantia polymorpha
Database: MapMan bin assignment (PLAZA 5.0)
Identifier: 24.2.4.1.3
Parent bin: Solute transport > carrier-mediated transport > MOP superfamily > MATE family

Genes assigned to this bin (1):
- Mapoly0056s0043
